Coenzyme A biosynthesis in Halobellus salinus

Class: Cofactor biosynthesis. Proteins placed by automatic annotation (unreviewed entries).

Sub-pathway: CoA from (R)-pantothenate
Step 3 of 5: phosphopantothenoylcysteine decarboxylase (EC 4.1.1.36); phosphopantothenate--cysteine ligase (CTP) (EC 6.3.2.5). Genes: coaBC (GCM10008995_21490, A0A830EHP8)
  N-[(R)-4-phosphopantothenoyl]-L-cysteine + H(+) = (R)-4'-phosphopantetheine + CO2 [RHEA:16793]
  (R)-4'-phosphopantothenate + L-cysteine + CTP = N-[(R)-4-phosphopantothenoyl]-L-cysteine + CMP + diphosphate + H(+) [RHEA:19397]
Step 4 of 5: pantetheine-phosphate adenylyltransferase (EC 2.7.7.3). Genes: coaD (GCM10008995_04090, A0A830ECN2)
  (R)-4'-phosphopantetheine + ATP + H(+) = 3'-dephospho-CoA + diphosphate [RHEA:19801]

Not placed at a step:
Member: 3-methyl-2-oxobutanoate hydroxymethyltransferase (EC 2.1.2.11). Genes: panB (GCM10008995_01490, A0A830EBS9)
  (6R)-5,10-methylene-5,6,7,8-tetrahydrofolate + 3-methyl-2-oxobutanoate + H2O = 2-dehydropantoate + (6S)-5,6,7,8-tetrahydrofolate [RHEA:11824]
Member: 2-dehydropantoate 2-reductase (EC 1.1.1.169). Genes: GCM10008995_01480 (A0A830EDN6)
  (R)-pantoate + NADP(+) = 2-dehydropantoate + NADPH + H(+) [RHEA:16233]
  (R)-pantoate + NAD(+) = 2-dehydropantoate + NADH + H(+) [RHEA:61292]
Member: 4-phosphopantoate--beta-alanine ligase (EC 6.3.2.36). Genes: GCM10008995_06790 (A0A830EDH5)
  (R)-4-phosphopantoate + beta-alanine + ATP = (R)-4'-phosphopantothenate + AMP + diphosphate + H(+) [RHEA:27930]
Member: pantoate kinase (EC 2.7.1.169). Genes: GCM10008995_06780 (A0A830EFB1)
  (R)-pantoate + ATP = (R)-4-phosphopantoate + ADP + H(+) [RHEA:28246]
Member: GTP-dependent dephospho-CoA kinase (EC 2.7.1.237). Genes: GCM10008995_00190 (A0A830EBE5)
  3'-dephospho-CoA + GTP = GDP + CoA + H(+) [RHEA:61156]
